GMP biosynthesis in Abyssicoccus albus

Class: Purine metabolism. Proteins placed by automatic annotation (unreviewed entries).

Sub-pathway: GMP from XMP (L-Gln route)
Step 1 of 1: GMP synthase (glutamine-hydrolyzing) (EC 6.3.5.2). Genes: guaA (EDD62_1414, A0A3N5CCU9)
  XMP + L-glutamine + ATP + H2O = GMP + L-glutamate + AMP + diphosphate + 2 H(+) [RHEA:11680]
